# Protein homeostasis > ubiquitin-proteasome system > membrane-associated protein degradation > ER-associated protein degradation (ERAD) > substrate extraction

Organism: Solanum tuberosum
Source: MapMan bin assignment (PLAZA 5.0)

Protein homeostasis > ubiquitin-proteasome system > membrane-associated protein degradation > ER-associated protein degradation (ERAD) > substrate extraction > substrate-to-CDC48 bridging factor (PUX1) (1):
- LOC102594700 (plant UBX domain-containing protein 1)

Protein homeostasis > ubiquitin-proteasome system > membrane-associated protein degradation > ER-associated protein degradation (ERAD) > substrate extraction > membrane protein retrotranslocase (DFM1) (1):
LOC102591449

Identifier: 19.2.4.2.2
Parent bin: Protein homeostasis > ubiquitin-proteasome system > membrane-associated protein degradation > ER-associated protein degradation (ERAD)
Child terms with annotated genes: Protein homeostasis > ubiquitin-proteasome system > membrane-associated protein degradation > ER-associated protein degradation (ERAD) > substrate extraction > substrate-to-CDC48 bridging factor (PUX1) (1); Protein homeostasis > ubiquitin-proteasome system > membrane-associated protein degradation > ER-associated protein degradation (ERAD) > substrate extraction > membrane protein retrotranslocase (DFM1) (1)
